L-proline biosynthesis in Streptomyces glaucescens

Class: Amino-acid biosynthesis. Proteins placed by automatic annotation (unreviewed entries).

Sub-pathway: L-glutamate 5-semialdehyde from L-glutamate
Step 1 of 2: glutamate 5-kinase (EC 2.7.2.11). Genes: proB (SGLAU_11835, A0A089X933)
  L-glutamate + ATP = L-glutamyl 5-phosphate + ADP [RHEA:14877]
Step 2 of 2: glutamate-5-semialdehyde dehydrogenase (EC 1.2.1.41). Genes: proA (SGLAU_11825, A0A089XB65)
  L-glutamate 5-semialdehyde + phosphate + NADP(+) = L-glutamyl 5-phosphate + NADPH + H(+) [RHEA:19541]

Sub-pathway: L-proline from L-glutamate 5-semialdehyde
Step 1 of 1: pyrroline-5-carboxylate reductase (EC 1.5.1.2). Genes: proC (SGLAU_19065, A0A089X982)
  L-proline + NADP(+) = (S)-1-pyrroline-5-carboxylate + NADPH + 2 H(+) [RHEA:14109]
  L-proline + NAD(+) = (S)-1-pyrroline-5-carboxylate + NADH + 2 H(+) [RHEA:14105]

Not placed at a step:
Other members. Genes: rocD1 (SGLAU_04890, A0A089X7D9), rocD2 (SGLAU_20805, A0A089XG16)
